XMP biosynthesis via de novo pathway in Falsigemmobacter intermedius

Class: Purine metabolism. Proteins placed by automatic annotation (unreviewed entries).

Sub-pathway: XMP from IMP
Step 1 of 1: IMP dehydrogenase (EC 1.1.1.205). Genes: guaB (EP867_13535, A0A444M9Q6)
  IMP + NAD(+) + H2O = XMP + NADH + H(+) [RHEA:11708]
